# Vesicle trafficking > post-Golgi trafficking > vesicle tethering > HOPS/CORVET tethering complexes > CORVET-specific component VPS3

Organism: Punica granatum
Source: MapMan bin assignment (PLAZA 5.0)

Genes assigned to this bin (1):
- PGR083G1975

Identifier: 22.3.4.9.7
Parent bin: Vesicle trafficking > post-Golgi trafficking > vesicle tethering > HOPS/CORVET tethering complexes
